Carbohydrate-active enzymes of one genome, by CAZy family (locus or protein name [GenBank protein]).
Glycoside Hydrolases (GH) in 22 proteins; GlycosylTransferases (GT) in 21 proteins; Carbohydrate Esterases (CE) in 2 proteins; Carbohydrate-Binding Modules (CBM) in 5 proteins

GH1 (2): NCTC10710_00999 (BglH) [VTS28771.1]; NCTC10710_01429 (Bgla4) [VTS36195.1]
GH2 (1): NCTC10710_00543 (UidA) [VTS20923.1]
GH3 (1): NCTC10710_00550 (Nag3) [VTS21038.1]
GH13 (3): NCTC10710_01420 (AmyS) [VTS36043.1]; NCTC10710_02075 (TreA) [VTS46781.1]; NCTC10710_00300 (DexB) [VTS17429.1]
GH23 (1): NCTC10710_00970 [VTS28283.1]
GH25 (1): NCTC10710_01337 [VTS34589.1]
GH32 (1): NCTC10710_01878 (ScrB) [VTS43792.1]
GH36 (1): NCTC10710_01533 (RafA) [VTS38106.1]
GH73 (4): NCTC10710_01847 (Lytg_2) [VTS43288.1]; NCTC10710_01218 (Lytg_1) [VTS32456.1]; NCTC10710_01119 [VTS30693.1]; NCTC10710_01120 (Mur1.1) [VTS30713.1]
GH77 (1): NCTC10710_00643 (MalQ) [VTS22597.1]
GH170 (1): NCTC10710_01423 [VTS36097.1]
GHnc (2): NCTC10710_01584 [VTS39004.1]; NCTC10710_02130 (IsaA) [VTS47662.1]
GT2 (3): NCTC10710_01168 [VTS31549.1]; NCTC10710_01174 (KfoC) [VTS31667.1]; NCTC10710_00664 (YfdH) [VTS22960.1]
GT4 (8): NCTC10710_00738 (PimB) [VTS24309.1]; NCTC10710_01171 [VTS31609.1]; NCTC10710_01662 (fragment) [VTS40312.1]; NCTC10710_01419 [VTS36028.1]; NCTC10710_01663 (GtaA) (fragment) [VTS40330.1]; NCTC10710_01175 [VTS31675.1]; NCTC10710_01418 (MgtA) [VTS36010.1]; NCTC10710_00736 [VTS24272.1]
GT5 (1): NCTC10710_01201 (GlgA) [VTS32172.1]
GT8 (1): NCTC10710_01661 [VTS40293.1]
GT28 (1): NCTC10710_00456 (MurG) [VTS19567.1]
GT35 (1): NCTC10710_00644 (GlgP) [VTS22611.1]
GT51 (3): NCTC10710_02054 (Pbp2A) [VTS46467.1]; NCTC10710_00130 (Pbp1B) [VTS15704.1]; NCTC10710_01749 (Pbp1A) [VTS41704.1]
GT81 (1): NCTC10710_01028 [VTS29280.1]
GT119 (2): NCTC10710_01332 (FtsW) [VTS34500.1]; NCTC10710_01216 (RodA) [VTS32419.1]
CE4 (1): NCTC10710_00529 (XynD) [VTS20689.1]
CE9 (1): NCTC10710_01784 (NagA) [VTS42288.1]
CBM41+CBM41+CBM48+GH13 (1): NCTC10710_00301 (PulA) [VTS17443.1]
CBM41+CBM48+GH13 (1): NCTC10710_01205 (AmyX) [VTS32251.1]
CBM48+GH13 (1): NCTC10710_01204 (GlgB) [VTS32232.1]

Together, these records describe Streptococcus porcinus NCTC10710.